# LOC106299102 targets

Organism: Brassica oleracea
Source: PlantRegMap

Genes with the motif in their promoter (1123):
LOC106342836, LOC106335401, LOC106306993, LOC106312191, LOC106341844, LOC106298167, LOC106329827, LOC106302441, LOC106344803, LOC106299916, LOC106311699, LOC106341616, LOC106301776, LOC106310156, LOC106295701, LOC106342238, LOC106304325, LOC106318174, LOC106301985, LOC106307265, LOC106308682, LOC106292463, LOC106321425, LOC106306216, LOC106309391,
LOC106326650, LOC106338366, LOC106301584, LOC106330649, LOC106302794, LOC106309725, LOC106340671, LOC106332058, LOC106330681, LOC106336139, LOC106330590, LOC106323836, LOC106328595, LOC106313033, LOC106297217, LOC106305237, LOC106295499, LOC106301564, LOC106328460, LOC106317742, LOC106312864, LOC106344917, LOC106312797, LOC106300050, LOC106293916,
LOC106313230, LOC106296635, LOC106326309, LOC106296080, LOC106294719, LOC106294287, LOC106300384, LOC106294375, LOC106311337, LOC106335952, LOC106332223, LOC106320265, LOC106300324, LOC106342115, LOC106336073, LOC106332365, LOC106337768, LOC106319674, LOC106334117, LOC106341880, LOC106308188, LOC106292306, LOC106306789, LOC106306832, LOC106325690,
LOC106320817, LOC106327762, LOC106307901, LOC106317081, LOC106336140, LOC106302941, LOC106314863, LOC106306876, LOC106337646, LOC106321712, LOC106323163, LOC106317832, LOC106294098, LOC106324274, LOC106295653, LOC106309089, LOC106294211, LOC106306324, LOC106315526, LOC106296889, LOC106320137, LOC106325256, TRNAK-UUU, LOC106308640, LOC106339286,
LOC106296634, LOC106310400, LOC106314637, LOC106326145, LOC106335951, LOC106323385, LOC106339696, LOC106299795, LOC106297161, LOC106342199, LOC106312354, LOC106310152, LOC106327295, LOC106301559, LOC106338436, LOC106305707, LOC106313723, LOC106343770, LOC106297997, LOC106342291, LOC106320532, LOC106304766, LOC106340252, LOC106306751, LOC106301581,
LOC106335784, LOC106307925, LOC106296032, LOC106316208, LOC106324835, LOC106308191, LOC106299571, LOC106296814, LOC106315473, LOC106344034, LOC106315992, LOC106338718, LOC106335089, LOC106293937, LOC106340183, LOC106340835, LOC106333364, LOC106312329, LOC106302027, LOC106319497, LOC106325309, LOC106342226, LOC106305130, LOC106320402, LOC106307427,
LOC106293358, LOC106321295, LOC106336976, LOC106326848, LOC106319819, LOC106300241, LOC106295427, LOC106300237, LOC106330244, LOC106294104, LOC106301235, LOC106301441, LOC106327352, LOC106339803, LOC106341983, LOC106334798, LOC106339388, LOC106320264, LOC106330747, LOC106338278, LOC106320759, LOC106341344, TRNAY-GUA, LOC106326263, LOC106293986,
LOC106319189, LOC106336776, LOC106341237, LOC106327382, LOC106301389, LOC106331843, LOC106340068, LOC106302707, LOC106295679, LOC106304035, LOC106320417, LOC106321034, LOC106311565, LOC106297998, LOC106313665, LOC106332799, LOC106317806, LOC106326532, LOC106294720, LOC106328115, LOC106328819, LOC106301147, LOC106324958, LOC106297721, LOC106315946,
LOC106301216, LOC106341999, LOC106343679, LOC106336078, LOC106344484, LOC106301197, LOC106296742, LOC106311049, LOC106304189, LOC106329761, LOC106332583, LOC106343337, LOC106312109, LOC106337526, LOC106297164, LOC106321046, LOC106340480, LOC106317510, LOC106320793, LOC106324300, LOC106324173, LOC106293088, LOC106335438, LOC106321258, LOC106311161,
LOC106308079, LOC106298471, LOC106295929, LOC106315691, LOC106310568, LOC106331772, LOC106310338, LOC106329483, LOC106338777, LOC106315116, LOC106332298, LOC106312746, LOC106333758, LOC106312745, LOC106326542, LOC106311162, LOC106310882, LOC106308822, LOC106333392, LOC106294327, LOC106308123, LOC106336048, LOC106339297, LOC106319312, LOC106318273,
LOC106334624, LOC106327739, LOC106316157, LOC106325031, LOC106336771, LOC106319867, LOC106344926, LOC106334152, LOC106338996, LOC106330162, LOC106324084, LOC106312236, LOC106328656, LOC106305958, LOC106320980, LOC106339045, LOC106313371, LOC106328484, LOC106332941, LOC106304794, LOC106294072, LOC106344022, LOC106311154, LOC106338706, LOC106302452,
LOC106340655, LOC106308199, LOC106319248, LOC106297686, LOC106295677, LOC106310978, LOC106329080, LOC106293948, LOC106318560, LOC106329582, LOC106305755, LOC106317224, LOC106318170, LOC106326793, LOC106342528, LOC106314229, LOC106338758, TRNAP-CGG, LOC106319264, LOC106311587, LOC106308600, LOC106314077, LOC106305181, LOC106319681, LOC106294472,
LOC106339355, LOC106308635, LOC106343803, LOC106333831, LOC106330534, LOC106339454, LOC106325408, LOC106298762, LOC106316519, LOC106296519, LOC106293211, LOC106308209, LOC106323334, LOC106311066, LOC106294334, LOC106308956, LOC106312663, LOC106344561, LOC106307954, LOC106297713, LOC106297933, LOC106329263, LOC106310319, LOC106341369, LOC106306065,
LOC106335224, LOC106343848, LOC106315982, LOC106329912, LOC106296778, LOC106333268, LOC106336392, LOC106327222, LOC106335248, LOC106294986, LOC106335798, LOC106317667, LOC106336266, LOC106332264, LOC106335317, LOC106318407, LOC106330593, LOC106327197, LOC106343067, LOC106303145, LOC106312292, LOC106295773, LOC106300217, LOC106342559, LOC106306970,
LOC106333434, LOC106344776, LOC106296949, LOC106336280, LOC106301722, LOC106312251, LOC106329482, LOC106318893, LOC106297702, LOC106307301, LOC106301525, LOC106323472, LOC106331379, LOC106325772, LOC106311193, LOC106293846, LOC106295955, LOC106323074, LOC106343138, LOC106323954, LOC106321687, LOC106312722, LOC106332430, LOC106341218, LOC106300620,
LOC106298110, LOC106305013, LOC106323565, LOC106330836, LOC106337691, LOC106340571, LOC106325157, LOC106311918, LOC106304338, LOC106338595, TRNAT-AGU, LOC106292166, LOC106303297, LOC106293753, LOC106332161, LOC106324296, LOC106324247, LOC106301514, LOC106336729, LOC106301222, LOC106315086, LOC106325102, LOC106344714, LOC106340666, LOC106311090,
LOC106334660, LOC106295246, LOC106295513, LOC106325064, LOC106342159, LOC106313746, LOC106294644, LOC106330707, LOC106325270, LOC106305415, LOC106311887, LOC106332274, LOC106343959, LOC106308527, LOC106300523, LOC106320743, LOC106328421, LOC106302924, LOC106292254, LOC106309395, LOC106334080, LOC106340050, LOC106326873, LOC106300712, LOC106307270,
LOC106331538, LOC106335981, LOC106297991, LOC106338193, LOC106343707, LOC106330486, LOC106318428, LOC106313151, LOC106321572, LOC106332886, LOC106335561, LOC106325030, LOC106326642, LOC106323259, LOC106308636, LOC106303640, LOC106298796, LOC106340367, LOC106293521, LOC106298538, LOC106339896, LOC106344664, LOC106343097, LOC106292985, LOC106334806,
LOC106321733, LOC106329298, LOC106321053, LOC106307303, LOC106307903, LOC106302557, LOC106338360, LOC106303673, LOC106293274, LOC106292894, LOC106301467, LOC106324660, LOC106312907, LOC106344621, LOC106293776, LOC106305058, LOC106312862, LOC106307653, LOC106302057, LOC106306702, LOC106328129, LOC106309178, LOC106315768, LOC106330768, LOC106292768,
LOC106308854, LOC106311946, LOC106335424, LOC106317991, LOC106332487, LOC106307039, LOC106304915, LOC106316951, LOC106295003, LOC106302668, LOC106314315, LOC106342822, LOC106307733, LOC106302946, LOC106336328, LOC106320462, LOC106305975, LOC106342052, LOC106326767, LOC106335785, LOC106309305, LOC106297489, LOC106332750, LOC106301131, LOC106305611,
LOC106302327, LOC106328850, LOC106322908, LOC106317935, LOC106332545, LOC106302694, LOC106309221, LOC106338486, LOC106306094, LOC106331900, LOC106302472, LOC106302627, LOC106329115, LOC106301542, LOC106341987, LOC106294532, LOC106316876, LOC106317985, LOC106338288, LOC106296189, LOC106343725, LOC106342015, LOC106328232, LOC106335396, LOC106304031,
LOC106310269, LOC106307185, LOC106345036, LOC106313336, LOC106305717, LOC106308373, LOC106323950, LOC106328077, LOC106299400, LOC106334440, LOC106293587, LOC106318490, LOC106321483, LOC106319157, LOC106338430, TRNAE-UUC, LOC106328380, LOC106295233, LOC106309386, LOC106337471, LOC106297810, LOC106309150, LOC106335124, LOC106322974, LOC106318559,
LOC106309579, LOC106295521, LOC106344961, LOC106339427, LOC106321448, LOC106334607, LOC106318677, LOC106335397, LOC106335776, LOC106301069, LOC106318629, LOC106343669, LOC106301112, LOC106343745, LOC106329675, TRNAW-CCA, LOC106334784, LOC106307386, LOC106325295, LOC106321263, LOC106340665, LOC106295813, LOC106298505, LOC106341015, LOC106323138,
LOC106333934, LOC106319706, LOC106297699, LOC106301710, LOC106328753, LOC106292809, LOC106305119, LOC106342944, LOC106296781, LOC106342557, LOC106301539, LOC106318235, LOC106299917, LOC106333622, LOC106310434, LOC106328691, LOC106302927, LOC106292339, LOC106344163, LOC106300216, LOC106310066, LOC106309570, LOC106336406, LOC106318558, LOC106317223,
TRNAM-CAU, LOC106303014, LOC106295010, LOC106316088, LOC106317865, LOC106305750, LOC106342016, LOC106298629, LOC106321343, LOC106293941, LOC106336251, LOC106301148, LOC106323583, LOC106310941, LOC106331089, LOC106338949, LOC106339061, LOC106306213, LOC106318626, LOC106343539, LOC106330656, LOC106297903, LOC106315801, LOC106320261, LOC106325990,
LOC106339232, LOC106317087, LOC106342580, LOC106314602, LOC106325026, LOC106302107, LOC106334857, LOC106321340, LOC106298773, LOC106323916, LOC106334929, LOC106323746, LOC106300554, LOC106305714, LOC106308564, LOC106319096, LOC106328972, LOC106318623, LOC106337729, LOC106304878, LOC106304532, LOC106336876, LOC106306627, LOC106343978, LOC106337153,
LOC106324752, LOC106338471, LOC106339195, LOC106324884, LOC106305212, LOC106308698, LOC106334104, LOC106333907, LOC106340351, LOC106305363, LOC106299770, LOC106329365, LOC106335087, LOC106343665, LOC106335552, LOC106310071, LOC106323727, LOC106300638, LOC106303894, LOC106305149, LOC106341801, LOC106339243, LOC106343589, LOC106296897, LOC106332531,
LOC106341245, LOC106326936, LOC106325022, LOC106312752, LOC106343874, LOC106330455, LOC106300223, LOC106334101, LOC106343788, LOC106315100, LOC106332255, LOC106293522, LOC106314713, LOC106328021, LOC106309084, LOC106298660, LOC106333822, LOC106340010, LOC106304002, LOC106335571, LOC106314788, LOC106328415, LOC106312203, LOC106314633, LOC106339812,
LOC106323739, LOC106319041, LOC106298917, LOC106326426, LOC106343709, LOC106344760, LOC106297014, LOC106331393, LOC106302163, LOC106305887, LOC106308572, LOC106308492, LOC106296991, LOC106293218, LOC106343061, LOC106337272, LOC106322761, LOC106306273, LOC106321630, LOC106317017, TRNAG-GCC, LOC106318602, LOC106325136, LOC106318054, LOC106302382,
LOC106335373, LOC106297664, LOC106298115, LOC106340672, LOC106326768, LOC106316122, LOC106297468, LOC106309103, LOC106316929, LOC106333616, LOC106339828, LOC106312380, LOC106314108, LOC106338713, LOC106295015, LOC106292756, LOC106339409, LOC106333520, LOC106337579, LOC106298938, LOC106320664, LOC106324452, LOC106305162, LOC106343330, LOC106316498,
LOC106337776, LOC106335217, LOC106318768, LOC106320834, LOC106303183, LOC106320393, LOC106299685, LOC106324435, LOC106299853, LOC106309026, LOC106338640, LOC106336537, LOC106315172, LOC106300239, LOC106293470, LOC106334251, LOC106299412, LOC106293307, LOC106327519, LOC106302099, LOC106310877, LOC106336888, LOC106302610, LOC106318189, LOC106332119,
LOC106306697, LOC106336352, LOC106301804, LOC106296435, LOC106344787, LOC106308406, LOC106306857, LOC106301575, LOC106297363, LOC106323662, LOC106319564, LOC106339676, LOC106298480, LOC106332296, LOC106331082, LOC106328265, LOC106342019, LOC106304814, LOC106294670, LOC106341897, LOC106323232, LOC106322920, LOC106339005, LOC106339231, LOC106308157,
LOC106334330, LOC106299177, LOC106342958, LOC106312286, LOC106320783, LOC106330292, LOC106296876, LOC106303288, LOC106336218, LOC106326039, LOC106301767, LOC106293806, LOC106320353, LOC106343078, LOC106308737, LOC106312417, LOC106344006, LOC106311388, LOC106328044, LOC106306365, LOC106342184, LOC106344152, LOC106315482, LOC106300766, LOC106292478,
LOC106328143, LOC106337773, LOC106309436, LOC106319415, LOC106294906, LOC106343872, LOC106315769, LOC106302575, LOC106297139, LOC106299762, LOC106318333, LOC106307571, LOC106343713, LOC106324402, LOC106305938, LOC106293528, LOC106327714, LOC106322874, LOC106332833, LOC106307063, LOC106325380, LOC106314588, LOC106296566, LOC106333547, LOC106305305,
LOC106329861, LOC106308459, LOC106312561, LOC106332528, LOC106341010, LOC106296840, LOC106313242, LOC106328903, LOC106322887, LOC106333594, LOC106331152, LOC106315391, LOC106313381, LOC106311375, LOC106309713, LOC106305912, LOC106344203, LOC106330626, LOC106325052, LOC106299440, LOC106311563, LOC106322722, LOC106341853, LOC106296392, LOC106309331,
LOC106322831, LOC106299089, LOC106297461, LOC106320705, LOC106336775, LOC106322130, LOC106307253, LOC106343865, LOC106294342, LOC106332550, LOC106332241, TRNAA-UGC, LOC106340661, LOC106322521, LOC106300180, LOC106329518, LOC106302855, LOC106292473, LOC106299366, LOC106335879, LOC106304891, LOC106323315, LOC106293015, LOC106302349, LOC106311982,
LOC106326246, LOC106299353, LOC106342783, LOC106325393, LOC106344984, LOC106334653, LOC106302864, LOC106302775, LOC106295244, LOC106311423, LOC106329555, LOC106335949, LOC106297130, LOC106293952, LOC106320972, LOC106314664, LOC106310566, LOC106307290, LOC106334566, LOC106336641, LOC106325032, LOC106322882, LOC106338092, LOC106308110, LOC106327673,
LOC106335130, LOC106306541, LOC106312790, LOC106335486, LOC106300121, LOC106335693, LOC106312165, LOC106296526, LOC106296486, LOC106323955, LOC106320530, LOC106318440, LOC106298445, LOC106344799, LOC106308246, LOC106319142, LOC106325121, LOC106299564, LOC106303953, LOC106322600, LOC106318242, LOC106321736, LOC106327351, LOC106338089, LOC106313335,
LOC106300312, LOC106316835, LOC106295775, LOC106336200, LOC106296602, LOC106303510, LOC106327159, LOC106332397, LOC106325273, LOC106345111, LOC106321275, LOC106294647, LOC106303501, LOC106344684, LOC106342525, LOC106314774, LOC106296958, LOC106312436, LOC106320565, LOC106300186, LOC106308824, LOC106309911, LOC106304517, LOC106341096, LOC106306449,
LOC106323369, LOC106335858, LOC106294889, LOC106332302, LOC106339888, LOC106315020, LOC106321272, LOC106327106, LOC106332405, LOC106322516, LOC106301050, LOC106323981, LOC106319883, LOC106317027, LOC106329328, LOC106342949, LOC106328068, LOC106335653, LOC106325585, LOC106300863, LOC106299872, LOC106300211, LOC106302443, LOC106297918, LOC106340703,
LOC106314627, LOC106333472, LOC106296629, LOC106320774, LOC106335064, LOC106328438, LOC106339168, LOC106341884, LOC106333652, LOC106310509, LOC106308820, LOC106293725, LOC106323912, LOC106330935, LOC106330725, LOC106315365, LOC106322946, LOC106300305, LOC106323439, LOC106344922, LOC106296728, LOC106320572, LOC106300759, LOC106325335, LOC106335817,
LOC106343818, LOC106334817, LOC106321642, LOC106314593, LOC106318150, LOC106330856, LOC106292307, LOC106294940, LOC106317000, TRNAI-AAU, LOC106316956, LOC106338306, LOC106313589, LOC106316220, LOC106312118, LOC106338994, LOC106307700, LOC106304868, LOC106339381, LOC106338068, LOC106340615, LOC106331704, LOC106318833, LOC106321285, LOC106343030,
LOC106293226, LOC106336860, LOC106314086, LOC106342155, LOC106310827, LOC106330990, LOC106309845, LOC106322621, LOC106330174, LOC106333665, LOC106332433, LOC106335548, LOC106324096, LOC106335915, LOC106292216, LOC106316336, LOC106344257, LOC106338901, LOC106295855, LOC106328086, LOC106323598, LOC106318931, LOC106331000, LOC106303308, LOC106334255,
LOC106314574, LOC106309162, TRNAG-CCC, LOC106309753, LOC106344962, LOC106309255, LOC106331083, LOC106296081, LOC106333045, LOC106313429, LOC106329451, LOC106342085, LOC106300876, LOC106338113, LOC106310357, LOC106324548, LOC106340304, LOC106315234, LOC106294657, LOC106318746, LOC106306700, LOC106321333, LOC106344213, LOC106305637, LOC106315749,
LOC106297749, LOC106298373, LOC106310884, LOC106310275, LOC106336400, LOC106325249, LOC106317186, LOC106317697, LOC106299130, LOC106306064, LOC106303175, LOC106317462, LOC106292921, LOC106299741, LOC106297349, LOC106329918, LOC106301863, LOC106295802, LOC106315774, LOC106293399, LOC106329127, LOC106303067, LOC106319311
